Riboflavin metabolism - Nibribacter ruber
KEGG pathway nib00740
Organism: Nibribacter ruber (Prokaryotes > Bacteria > Bacteroidota > Nibribacter)
Genes are placed on KEGG's reference pathway by orthology. The organism may not use every step.
Class: Metabolism > Metabolism of cofactors and vitamins

Riboflavin biosynthesis, plants and bacteria, GTP => riboflavin/FMN/FAD (module M00125, partly present):
Step 1: GTP => 2,5-Diamino-6-(5-phospho-D-ribosylamino)pyrimidin-4(3H)-one. GTP + 4 H2O <=> Formate + 2,5-Diamino-6-(5-phospho-D-ribosylamino)pyrimidin-4(3H)-one + 2 Orthophosphate (R00425, EC 3.5.4.25). Catalysed by 3,4-dihydroxy 2-butanone 4-phosphate synthase / GTP cyclohydrolase II: GU926_16265.
Step 2: 2,5-Diamino-6-(5-phospho-D-ribosylamino)pyrimidin-4(3H)-one => 5-Amino-6-(5'-phosphoribosylamino)uracil. 2,5-Diamino-6-(5-phospho-D-ribosylamino)pyrimidin-4(3H)-one + H2O <=> 5-Amino-6-(5'-phosphoribosylamino)uracil + Ammonia (R03459, EC 3.5.4.26). Catalysed by diaminohydroxyphosphoribosylaminopyrimidine deaminase / 5-amino-6-(5-phosphoribosylamino)uracil reductase: ribD (GU926_13085).
Step 3: 5-Amino-6-(5'-phosphoribosylamino)uracil => 5-Amino-6-(5'-phospho-D-ribitylamino)uracil. 5-Amino-6-(5'-phospho-D-ribitylamino)uracil + NADP+ <=> 5-Amino-6-(5'-phosphoribosylamino)uracil + NADPH + H+ (R03458, EC 1.1.1.193). Catalysed by diaminohydroxyphosphoribosylaminopyrimidine deaminase / 5-amino-6-(5-phosphoribosylamino)uracil reductase: ribD.
Step 4: 5-Amino-6-(5'-phospho-D-ribitylamino)uracil => 5-Amino-6-(1-D-ribitylamino)uracil. Reaction R07280. No gene is listed for this step.
Step 5: New starting compound: D-Ribulose 5-phosphate => L-3,4-Dihydroxybutan-2-one 4-phosphate. D-Ribulose 5-phosphate <=> L-3,4-Dihydroxybutan-2-one 4-phosphate + Formate (R07281, EC 4.1.99.12). Catalysed by 3,4-dihydroxy 2-butanone 4-phosphate synthase / GTP cyclohydrolase II: GU926_16265.
Step 6: 5-Amino-6-(1-D-ribitylamino)uracil + L-3,4-Dihydroxybutan-2-one 4-phosphate => 6,7-Dimethyl-8-(D-ribityl)lumazine. 5-Amino-6-(1-D-ribitylamino)uracil + L-3,4-Dihydroxybutan-2-one 4-phosphate <=> 6,7-Dimethyl-8-(D-ribityl)lumazine + 2 H2O + Orthophosphate (R04457, EC 2.5.1.78). Catalysed by 6,7-dimethyl-8-ribityllumazine synthase: GU926_12380.
Step 7: 6,7-Dimethyl-8-(D-ribityl)lumazine => Riboflavin. 2 6,7-Dimethyl-8-(D-ribityl)lumazine <=> Riboflavin + 5-Amino-6-(1-D-ribitylamino)uracil (R00066, EC 2.5.1.9). Catalysed by riboflavin synthase: GU926_02675.
Step 8: Riboflavin => FMN. ATP + Riboflavin <=> ADP + FMN (R00549, EC 2.7.1.26). Catalysed by riboflavin kinase / FMN adenylyltransferase: GU926_01280.
Step 9: FMN => FAD. ATP + FMN <=> Diphosphate + FAD (R00161, EC 2.7.7.2). Catalysed by riboflavin kinase / FMN adenylyltransferase: GU926_01280.

Further reactions:
  Dimethylallyl diphosphate => Dimethylallyl phosphate. Dimethylallyl diphosphate + H2O <=> Dimethylallyl phosphate + Orthophosphate (R12896, EC 3.6.1.-). Catalysed by ADP-ribose diphosphatase: GU926_17305, GU926_07945.
